Regulon: Araha.13008s0001 targets (part 1 of 3)
Species: Arabidopsis halleri
Database: PlantRegMap
Method: promoter scan with the factor's binding motif, no further support

Genes with the motif in their promoter (4460):
Araha.0009s0006, Araha.0018s0017, Araha.0018s0019, Araha.0024s0008, Araha.0027s0001, Araha.0027s0003, Araha.0028s0007, Araha.0028s0013, Araha.0034s0001, Araha.0034s0003, Araha.0038s0001, Araha.0086s0001, Araha.0086s0002, Araha.0086s0004, Araha.0091s0008, Araha.0091s0010, Araha.0091s0012, Araha.0091s0014, Araha.0091s0015, Araha.0092s0001, Araha.0097s0002, Araha.0098s0002, Araha.0098s0003, Araha.0098s0006, Araha.0098s0007,
Araha.0100s0001, Araha.0102s0002, Araha.0102s0004, Araha.0105s0001, Araha.0105s0003, Araha.0111s0004, Araha.0111s0005, Araha.0118s0005, Araha.0118s0009, Araha.0118s0010, Araha.0128s0002, Araha.0129s0003, Araha.0129s0004, Araha.0138s0002, Araha.0138s0004, Araha.0138s0009, Araha.0138s0010, Araha.0138s0013, Araha.0138s0016, Araha.0138s0017, Araha.0138s0021, Araha.0138s0027, Araha.0138s0030, Araha.0138s0033, Araha.0138s0034,
Araha.0146s0002, Araha.0152s0009, Araha.0152s0012, Araha.0173s0001, Araha.0173s0005, Araha.0173s0006, Araha.0173s0007, Araha.0173s0008, Araha.0173s0013, Araha.0173s0014, Araha.0173s0018, Araha.0201s0007, Araha.0214s0003, Araha.0222s0001, Araha.0222s0002, Araha.0238s0003, Araha.0246s0003, Araha.0246s0005, Araha.0253s0009, Araha.0262s0002, Araha.0262s0003, Araha.0279s0002, Araha.0281s0006, Araha.0281s0007, Araha.0281s0008,
Araha.0293s0001, Araha.0293s0003, Araha.0293s0006, Araha.0293s0007, Araha.0297s0001, Araha.0297s0004, Araha.0298s0006, Araha.0299s0002, Araha.0299s0005, Araha.0299s0012, Araha.0303s0005, Araha.0306s0003, Araha.0306s0005, Araha.0306s0006, Araha.0310s0008, Araha.0321s0001, Araha.0321s0006, Araha.0321s0007, Araha.0323s0002, Araha.0323s0003, Araha.0330s0010, Araha.0330s0012, Araha.0337s0001, Araha.0351s0006, Araha.0351s0007,
Araha.0354s0001, Araha.0354s0003, Araha.0358s0009, Araha.0361s0005, Araha.0361s0006, Araha.0361s0008, Araha.0363s0011, Araha.0367s0001, Araha.0368s0005, Araha.0368s0008, Araha.0368s0014, Araha.0374s0005, Araha.0386s0006, Araha.0391s0008, Araha.0391s0009, Araha.0391s0010, Araha.0391s0015, Araha.0393s0003, Araha.0393s0009, Araha.0395s0005, Araha.0395s0006, Araha.0396s0008, Araha.0396s0010, Araha.0398s0001, Araha.0398s0002,
Araha.0398s0003, Araha.0398s0005, Araha.0400s0003, Araha.0407s0006, Araha.0408s0010, Araha.0418s0002, Araha.0420s0002, Araha.0425s0009, Araha.0425s0013, Araha.0437s0004, Araha.0439s0001, Araha.0439s0004, Araha.0439s0007, Araha.0439s0008, Araha.0443s0001, Araha.0443s0008, Araha.0443s0010, Araha.0447s0005, Araha.0447s0008, Araha.0473s0001, Araha.0473s0003, Araha.0482s0003, Araha.0488s0002, Araha.0488s0003, Araha.0490s0001,
Araha.0490s0002, Araha.0490s0007, Araha.0503s0002, Araha.0509s0005, Araha.0513s0002, Araha.0518s0003, Araha.0525s0007, Araha.0525s0011, Araha.0529s0001, Araha.0529s0006, Araha.0529s0007, Araha.0529s0011, Araha.0539s0005, Araha.0539s0006, Araha.0549s0002, Araha.0550s0003, Araha.0550s0005, Araha.0550s0006, Araha.0550s0010, Araha.0550s0011, Araha.0550s0013, Araha.0550s0014, Araha.0550s0018, Araha.0550s0019, Araha.0550s0021,
Araha.0550s0022, Araha.0550s0025, Araha.0550s0042, Araha.0550s0048, Araha.0550s0052, Araha.0568s0006, Araha.0569s0001, Araha.0569s0005, Araha.0572s0002, Araha.0602s0001, Araha.0602s0004, Araha.0602s0008, Araha.0602s0011, Araha.0602s0012, Araha.0602s0015, Araha.0602s0016, Araha.0602s0027, Araha.0602s0031, Araha.0620s0010, Araha.0620s0013, Araha.0625s0003, Araha.0625s0006, Araha.0626s0006, Araha.0626s0015, Araha.0626s0016,
Araha.0632s0013, Araha.0632s0014, Araha.0632s0020, Araha.0643s0001, Araha.0650s0003, Araha.0650s0009, Araha.0650s0015, Araha.0650s0021, Araha.0656s0004, Araha.0656s0011, Araha.0656s0015, Araha.0656s0017, Araha.0661s0005, Araha.0661s0010, Araha.0661s0012, Araha.0665s0003, Araha.0665s0011, Araha.0687s0004, Araha.0687s0005, Araha.0687s0006, Araha.0687s0007, Araha.0689s0010, Araha.0689s0011, Araha.0689s0012, Araha.0689s0015,
Araha.0709s0004, Araha.0722s0003, Araha.0732s0003, Araha.0740s0004, Araha.0746s0003, Araha.0764s0005, Araha.0764s0006, Araha.0764s0007, Araha.0764s0011, Araha.0765s0002, Araha.0765s0007, Araha.0765s0008, Araha.0765s0009, Araha.0767s0004, Araha.0769s0002, Araha.0769s0004, Araha.0769s0005, Araha.0773s0002, Araha.0773s0006, Araha.0783s0004, Araha.0783s0006, Araha.0783s0010, Araha.0785s0001, Araha.0792s0001, Araha.0792s0002,
Araha.0792s0007, Araha.0838s0006, Araha.0838s0007, Araha.0838s0008, Araha.0838s0009, Araha.0838s0016, Araha.0854s0004, Araha.0858s0006, Araha.0859s0003, Araha.0863s0007, Araha.0863s0010, Araha.0877s0002, Araha.0877s0003, Araha.0879s0003, Araha.0879s0009, Araha.0879s0010, Araha.0881s0004, Araha.0881s0012, Araha.0881s0014, Araha.0881s0016, Araha.0887s0002, Araha.0887s0012, Araha.0890s0002, Araha.0890s0003, Araha.0890s0004,
Araha.0892s0002, Araha.0896s0001, Araha.0898s0002, Araha.0898s0007, Araha.0912s0001, Araha.0947s0001, Araha.0947s0002, Araha.0948s0004, Araha.0948s0005, Araha.0971s0005, Araha.0971s0009, Araha.0971s0014, Araha.0971s0015, Araha.0971s0016, Araha.0971s0019, Araha.0979s0001, Araha.0993s0002, Araha.10004s0001, Araha.10004s0003, Araha.10007s0003, Araha.10013s0001, Araha.10017s0001, Araha.10017s0003, Araha.10017s0005, Araha.10072s0001,
Araha.10072s0004, Araha.10079s0002, Araha.10079s0003, Araha.10082s0002, Araha.10082s0005, Araha.10089s0001, Araha.10095s0001, Araha.10135s0005, Araha.10139s0010, Araha.10139s0011, Araha.10159s0002, Araha.10168s0002, Araha.10168s0004, Araha.10186s0006, Araha.10191s0003, Araha.10201s0002, Araha.10203s0001, Araha.10203s0005, Araha.10203s0007, Araha.10203s0009, Araha.1020s0001, Araha.10219s0001, Araha.10219s0004, Araha.10219s0008, Araha.10220s0006,
Araha.10230s0011, Araha.10249s0004, Araha.10249s0006, Araha.10283s0004, Araha.10286s0003, Araha.10286s0004, Araha.10294s0002, Araha.10294s0005, Araha.10294s0006, Araha.10294s0007, Araha.10294s0008, Araha.10294s0009, Araha.10294s0010, Araha.10294s0011, Araha.10294s0015, Araha.10294s0019, Araha.10294s0028, Araha.10304s0001, Araha.10304s0005, Araha.10304s0006, Araha.10304s0008, Araha.10304s0009, Araha.10304s0010, Araha.10305s0002, Araha.10308s0004,
Araha.10310s0003, Araha.10310s0009, Araha.10341s0001, Araha.10347s0002, Araha.10347s0003, Araha.10369s0001, Araha.10371s0001, Araha.10371s0005, Araha.10371s0008, Araha.10374s0001, Araha.10376s0001, Araha.10381s0001, Araha.10390s0004, Araha.10390s0005, Araha.10415s0006, Araha.10415s0013, Araha.10424s0001, Araha.10424s0004, Araha.10425s0001, Araha.10425s0002, Araha.10451s0001, Araha.10463s0002, Araha.1048s0001, Araha.10539s0002, Araha.10539s0003,
Araha.10539s0007, Araha.10564s0001, Araha.10564s0005, Araha.10572s0003, Araha.10572s0004, Araha.10572s0005, Araha.10572s0011, Araha.10572s0013, Araha.1057s0003, Araha.10584s0001, Araha.10584s0006, Araha.10586s0001, Araha.10590s0007, Araha.10595s0007, Araha.10616s0004, Araha.10616s0005, Araha.10616s0006, Araha.1061s0001, Araha.1061s0005, Araha.1061s0006, Araha.1061s0014, Araha.1062s0004, Araha.1062s0005, Araha.10643s0002, Araha.10643s0007,
Araha.10643s0011, Araha.10643s0012, Araha.10643s0014, Araha.10643s0016, Araha.10643s0019, Araha.10656s0004, Araha.10656s0008, Araha.10656s0012, Araha.10656s0016, Araha.10657s0001, Araha.1069s0001, Araha.10723s0001, Araha.10723s0004, Araha.10723s0006, Araha.10736s0001, Araha.10736s0003, Araha.1075s0001, Araha.10763s0003, Araha.10766s0006, Araha.10766s0007, Araha.10778s0003, Araha.10780s0004, Araha.10781s0002, Araha.10789s0003, Araha.10789s0004,
Araha.10789s0009, Araha.10789s0013, Araha.10795s0001, Araha.10817s0001, Araha.10817s0002, Araha.10825s0001, Araha.10825s0002, Araha.10825s0003, Araha.10825s0007, Araha.10844s0001, Araha.10844s0002, Araha.1084s0013, Araha.1084s0015, Araha.1084s0023, Araha.1084s0024, Araha.1084s0028, Araha.1084s0029, Araha.1084s0033, Araha.1084s0049, Araha.1084s0053, Araha.1084s0057, Araha.1085s0004, Araha.1085s0005, Araha.10862s0006, Araha.10862s0007,
Araha.10862s0010, Araha.10868s0002, Araha.10868s0004, Araha.10896s0002, Araha.1089s0004, Araha.1089s0007, Araha.1089s0009, Araha.1089s0013, Araha.1089s0015, Araha.1089s0016, Araha.10914s0002, Araha.10914s0007, Araha.10914s0010, Araha.10914s0012, Araha.10959s0003, Araha.10959s0004, Araha.10959s0005, Araha.10968s0003, Araha.10968s0004, Araha.10968s0005, Araha.10968s0006, Araha.10972s0002, Araha.10973s0015, Araha.10976s0003, Araha.10976s0012,
Araha.10976s0018, Araha.10984s0001, Araha.11000s0001, Araha.11010s0004, Araha.11010s0005, Araha.11010s0006, Araha.1101s0001, Araha.1101s0005, Araha.1101s0009, Araha.11024s0002, Araha.11024s0003, Araha.11038s0001, Araha.11050s0002, Araha.11074s0004, Araha.11084s0001, Araha.11084s0002, Araha.11084s0003, Araha.11084s0004, Araha.11097s0003, Araha.11100s0002, Araha.11107s0002, Araha.11107s0003, Araha.11126s0003, Araha.11126s0010, Araha.11126s0013,
Araha.11126s0016, Araha.11126s0017, Araha.11126s0018, Araha.11129s0005, Araha.11129s0007, Araha.11129s0009, Araha.1117s0003, Araha.11196s0006, Araha.11209s0006, Araha.11209s0007, Araha.11211s0002, Araha.11223s0003, Araha.1122s0011, Araha.1122s0013, Araha.11242s0002, Araha.11242s0006, Araha.11242s0011, Araha.11243s0002, Araha.11246s0001, Araha.11287s0003, Araha.1131s0003, Araha.11325s0002, Araha.11325s0013, Araha.11348s0002, Araha.11348s0004,
Araha.11354s0001, Araha.11355s0002, Araha.11355s0005, Araha.11355s0008, Araha.11357s0004, Araha.11357s0008, Araha.11357s0010, Araha.1135s0002, Araha.1135s0003, Araha.1135s0005, Araha.1135s0006, Araha.1135s0012, Araha.1135s0013, Araha.11372s0004, Araha.11372s0005, Araha.11372s0007, Araha.11379s0002, Araha.11383s0001, Araha.1138s0002, Araha.1138s0003, Araha.1138s0005, Araha.1138s0008, Araha.1138s0009, Araha.1138s0010, Araha.1138s0014,
Araha.1138s0022, Araha.1138s0023, Araha.1138s0031, Araha.1138s0032, Araha.1138s0033, Araha.11404s0001, Araha.11408s0001, Araha.11429s0003, Araha.11430s0003, Araha.11433s0001, Araha.11434s0001, Araha.11434s0002, Araha.11445s0002, Araha.11451s0001, Araha.11451s0003, Araha.11451s0004, Araha.11451s0008, Araha.11452s0002, Araha.1145s0002, Araha.1146s0003, Araha.1146s0009, Araha.11472s0002, Araha.11474s0004, Araha.11492s0010, Araha.11492s0012,
Araha.11496s0001, Araha.11503s0001, Araha.11516s0003, Araha.1153s0001, Araha.1153s0004, Araha.11551s0002, Araha.11551s0012, Araha.11551s0013, Araha.11551s0014, Araha.11551s0016, Araha.11551s0021, Araha.11551s0022, Araha.11551s0025, Araha.1155s0002, Araha.11581s0002, Araha.11582s0001, Araha.11582s0002, Araha.1158s0001, Araha.1159s0008, Araha.1159s0010, Araha.1159s0011, Araha.11615s0005, Araha.11630s0002, Araha.11630s0003, Araha.11630s0005,
Araha.11630s0011, Araha.11630s0013, Araha.11630s0018, Araha.11640s0001, Araha.1164s0005, Araha.1164s0008, Araha.1164s0012, Araha.11658s0004, Araha.11664s0007, Araha.11664s0010, Araha.11664s0011, Araha.11664s0012, Araha.11715s0001, Araha.11715s0002, Araha.11718s0001, Araha.11735s0004, Araha.11735s0005, Araha.11735s0006, Araha.11735s0007, Araha.11745s0003, Araha.11745s0005, Araha.11745s0006, Araha.11753s0004, Araha.11754s0001, Araha.11754s0002,
Araha.11754s0003, Araha.11756s0028, Araha.11756s0039, Araha.11756s0116, Araha.11756s0137, Araha.11756s0197, Araha.11756s0200, Araha.11756s0211, Araha.11756s0247, Araha.11756s0249, Araha.11756s0424, Araha.11756s0444, Araha.11781s0001, Araha.11782s0008, Araha.11789s0004, Araha.11794s0001, Araha.11794s0002, Araha.11808s0002, Araha.11825s0001, Araha.11825s0009, Araha.11828s0009, Araha.11828s0010, Araha.1184s0001, Araha.11871s0001, Araha.11900s0002,
Araha.11900s0006, Araha.11900s0008, Araha.11900s0011, Araha.11901s0002, Araha.11909s0002, Araha.11909s0005, Araha.11916s0001, Araha.11917s0002, Araha.11917s0008, Araha.11938s0002, Araha.11948s0001, Araha.11952s0007, Araha.11972s0001, Araha.11976s0001, Araha.1197s0004, Araha.1197s0007, Araha.1197s0010, Araha.12015s0001, Araha.12028s0002, Araha.12053s0001, Araha.12053s0002, Araha.12053s0004, Araha.12053s0007, Araha.12053s0009, Araha.12053s0011,
Araha.12057s0002, Araha.12072s0001, Araha.12072s0002, Araha.12073s0002, Araha.12073s0006, Araha.12073s0007, Araha.12073s0008, Araha.12073s0016, Araha.12075s0004, Araha.12096s0001, Araha.12103s0001, Araha.12103s0003, Araha.12108s0002, Araha.1212s0006, Araha.1212s0009, Araha.12133s0003, Araha.12133s0006, Araha.12162s0001, Araha.12162s0002, Araha.12162s0003, Araha.12168s0003, Araha.12168s0004, Araha.12168s0007, Araha.1219s0001, Araha.12210s0009,
Araha.12210s0017, Araha.12210s0020, Araha.12215s0007, Araha.12215s0009, Araha.12215s0010, Araha.12216s0002, Araha.12216s0004, Araha.12224s0002, Araha.12227s0001, Araha.12231s0001, Araha.12231s0003, Araha.12231s0009, Araha.12255s0001, Araha.12255s0003, Araha.12255s0004, Araha.12255s0009, Araha.12255s0013, Araha.12281s0007, Araha.12285s0002, Araha.12285s0006, Araha.12285s0008, Araha.12285s0009, Araha.12289s0001, Araha.12291s0001, Araha.12291s0005,
Araha.12291s0010, Araha.12291s0011, Araha.12315s0001, Araha.12348s0006, Araha.12348s0007, Araha.12369s0006, Araha.12376s0002, Araha.12376s0003, Araha.12381s0001, Araha.12381s0005, Araha.12389s0001, Araha.12397s0001, Araha.12397s0002, Araha.12397s0006, Araha.12397s0007, Araha.12397s0012, Araha.12397s0018, Araha.12408s0005, Araha.1240s0002, Araha.1240s0003, Araha.12428s0001, Araha.12428s0002, Araha.12428s0007, Araha.12428s0014, Araha.12445s0003,
Araha.12445s0006, Araha.12445s0007, Araha.12450s0003, Araha.1246s0003, Araha.12478s0001, Araha.1249s0004, Araha.12520s0006, Araha.12520s0010, Araha.12521s0002, Araha.12526s0002, Araha.1252s0001, Araha.1252s0002, Araha.1252s0003, Araha.1252s0006, Araha.1252s0018, Araha.1252s0020, Araha.12533s0001, Araha.12544s0001, Araha.12575s0005, Araha.12575s0006, Araha.12581s0003, Araha.12581s0005, Araha.12597s0001, Araha.12604s0001, Araha.12605s0003,
Araha.12605s0004, Araha.12605s0008, Araha.12605s0009, Araha.12605s0015, Araha.12619s0001, Araha.12619s0002, Araha.1261s0008, Araha.12632s0001, Araha.12632s0002, Araha.12632s0009, Araha.12632s0012, Araha.12632s0014, Araha.12632s0026, Araha.12643s0002, Araha.12648s0003, Araha.12648s0004, Araha.1264s0006, Araha.12666s0015, Araha.12666s0021, Araha.12666s0022, Araha.12673s0001, Araha.12674s0001, Araha.12691s0004, Araha.12714s0001, Araha.1272s0001,
Araha.1272s0002, Araha.1272s0004, Araha.1272s0005, Araha.1272s0010, Araha.1272s0011, Araha.12732s0003, Araha.12732s0005, Araha.12732s0016, Araha.12732s0020, Araha.12759s0006, Araha.12759s0007, Araha.12769s0001, Araha.1276s0003, Araha.12776s0008, Araha.12776s0014, Araha.1277s0002, Araha.1277s0006, Araha.12782s0001, Araha.12792s0001, Araha.12792s0003, Araha.12794s0001, Araha.12795s0009, Araha.12798s0003, Araha.12798s0011, Araha.12798s0012,
Araha.12798s0018, Araha.12807s0003, Araha.12817s0003, Araha.12821s0001, Araha.12821s0004, Araha.12821s0005, Araha.12824s0004, Araha.12824s0008, Araha.12834s0002, Araha.1283s0002, Araha.12871s0001, Araha.12896s0005, Araha.1295s0001, Araha.1295s0006, Araha.1295s0009, Araha.1295s0017, Araha.12964s0002, Araha.12964s0003, Araha.12964s0004, Araha.12964s0005, Araha.12970s0005, Araha.12977s0001, Araha.12977s0006, Araha.12985s0004, Araha.12985s0006,
Araha.12985s0012, Araha.12988s0002, Araha.12988s0007, Araha.12988s0011, Araha.1298s0012, Araha.1298s0018, Araha.13007s0001, Araha.13008s0001, Araha.13008s0003, Araha.13008s0004, Araha.13008s0005, Araha.13019s0002, Araha.13019s0003, Araha.13019s0004, Araha.13048s0002, Araha.13048s0003, Araha.1304s0003, Araha.1304s0004, Araha.1304s0012, Araha.1304s0015, Araha.13094s0002, Araha.13104s0002, Araha.13104s0003, Araha.13135s0004, Araha.13138s0004,
Araha.13143s0003, Araha.13178s0010, Araha.13184s0009, Araha.13184s0015, Araha.13184s0017, Araha.13195s0001, Araha.13228s0002, Araha.1323s0002, Araha.1323s0007, Araha.1323s0011, Araha.13259s0001, Araha.1325s0009, Araha.13266s0002, Araha.13266s0006, Araha.13267s0001, Araha.13267s0002, Araha.13267s0006, Araha.13282s0002, Araha.13282s0003, Araha.13289s0002, Araha.13289s0003, Araha.13291s0001, Araha.13291s0002, Araha.13291s0004, Araha.13291s0005,
Araha.13291s0006, Araha.13291s0007, Araha.1329s0003, Araha.1329s0004, Araha.1329s0017, Araha.13311s0002, Araha.1333s0001, Araha.13360s0007, Araha.13360s0010, Araha.13393s0001, Araha.13406s0005, Araha.13406s0006, Araha.13407s0001, Araha.13423s0001, Araha.13428s0001, Araha.13428s0009, Araha.13465s0001, Araha.13465s0004, Araha.13516s0006, Araha.13516s0007, Araha.13516s0008, Araha.13516s0011, Araha.13516s0015, Araha.13516s0016, Araha.13516s0018,
Araha.13521s0002, Araha.13525s0005, Araha.13525s0013, Araha.13525s0016, Araha.13526s0007, Araha.13526s0009, Araha.1352s0002, Araha.13532s0005, Araha.13532s0006, Araha.1353s0006, Araha.1353s0007, Araha.13562s0001, Araha.13567s0004, Araha.13578s0003, Araha.13587s0001, Araha.13610s0001, Araha.13610s0004, Araha.13647s0001, Araha.13651s0008, Araha.13658s0003, Araha.13660s0005, Araha.13660s0006, Araha.13660s0010, Araha.13660s0012, Araha.13660s0015,
Araha.13660s0016, Araha.13672s0008, Araha.13672s0009, Araha.13672s0012, Araha.13672s0016, Araha.13677s0001, Araha.13677s0002, Araha.13692s0003, Araha.13692s0015, Araha.13692s0018, Araha.13695s0001, Araha.13695s0002, Araha.13696s0006, Araha.13717s0001, Araha.1373s0001, Araha.1373s0002, Araha.1373s0006, Araha.1373s0007, Araha.1373s0010, Araha.13762s0001, Araha.13773s0004, Araha.13804s0003, Araha.13820s0004, Araha.13825s0002, Araha.13825s0007,
Araha.13825s0008, Araha.13825s0009, Araha.1382s0001, Araha.13855s0001, Araha.13863s0001, Araha.13863s0002, Araha.1388s0006, Araha.13920s0003, Araha.13924s0011, Araha.13956s0007, Araha.14007s0007, Araha.14007s0011, Araha.14007s0012, Araha.14007s0013, Araha.14007s0014, Araha.14007s0015, Araha.14015s0002, Araha.14019s0001, Araha.14034s0007, Araha.14034s0015, Araha.1403s0001, Araha.1403s0008, Araha.1403s0010, Araha.1403s0011, Araha.1403s0012,
Araha.1403s0015, Araha.14055s0001, Araha.14055s0004, Araha.14063s0001, Araha.1407s0003, Araha.1407s0004, Araha.1407s0007, Araha.1407s0033, Araha.1407s0041, Araha.1407s0049, Araha.14080s0001, Araha.14088s0006, Araha.14088s0008, Araha.14089s0002, Araha.14089s0003, Araha.1408s0001, Araha.14100s0001, Araha.14123s0001, Araha.1412s0004, Araha.1412s0007, Araha.1412s0012, Araha.14143s0001, Araha.14143s0002, Araha.14169s0011, Araha.14169s0012,
Araha.14170s0001, Araha.14182s0003, Araha.14182s0005, Araha.14186s0002, Araha.1420s0005, Araha.1420s0006, Araha.1420s0012, Araha.14213s0001, Araha.1421s0009, Araha.1421s0010, Araha.1421s0013, Araha.1421s0014, Araha.14227s0004, Araha.14227s0006, Araha.14227s0008, Araha.14227s0009, Araha.14227s0011, Araha.14227s0013, Araha.14231s0003, Araha.14238s0001, Araha.14249s0003, Araha.14266s0001, Araha.14292s0001, Araha.14319s0003, Araha.14319s0010,
Araha.14319s0013, Araha.14319s0014, Araha.1433s0001, Araha.1433s0004, Araha.1433s0005, Araha.1433s0006, Araha.1433s0007, Araha.1435s0001, Araha.1435s0011, Araha.1435s0013, Araha.14375s0002, Araha.14376s0001, Araha.14378s0006, Araha.14387s0007, Araha.14387s0008, Araha.14387s0009, Araha.14387s0010, Araha.14387s0012, Araha.14397s0003, Araha.14397s0004, Araha.14402s0002, Araha.14446s0002, Araha.14454s0001, Araha.14454s0004, Araha.14454s0007,
Araha.14462s0001, Araha.14473s0003, Araha.1448s0015, Araha.14499s0001, Araha.14511s0003, Araha.14537s0001, Araha.14540s0001, Araha.14540s0002, Araha.14540s0005, Araha.14540s0006, Araha.14540s0008, Araha.14574s0001, Araha.14593s0001, Araha.14605s0001, Araha.14613s0003, Araha.14635s0001, Araha.14656s0003, Araha.14656s0004, Araha.14682s0002, Araha.14713s0001, Araha.14721s0001, Araha.14723s0003, Araha.14723s0004, Araha.14723s0006, Araha.1474s0004,
Araha.1474s0006, Araha.1474s0011, Araha.14754s0004, Araha.14754s0008, Araha.14757s0005, Araha.14758s0006, Araha.14758s0008, Araha.14770s0001, Araha.14781s0001, Araha.14782s0005, Araha.14803s0002, Araha.14813s0003, Araha.14813s0011, Araha.14819s0007, Araha.14819s0008, Araha.14819s0009, Araha.1482s0005, Araha.14832s0001, Araha.1483s0003, Araha.1483s0005, Araha.1483s0007, Araha.1483s0008, Araha.14846s0001, Araha.14871s0003, Araha.14899s0002,
Araha.14899s0004, Araha.14911s0001, Araha.14911s0003, Araha.14932s0001, Araha.14933s0005, Araha.15021s0001, Araha.15021s0003, Araha.1503s0009, Araha.1503s0011, Araha.1503s0013, Araha.15091s0003, Araha.1510s0002, Araha.15110s0004, Araha.1512s0001, Araha.1514s0001, Araha.15162s0003, Araha.15162s0004, Araha.15174s0002, Araha.1519s0001, Araha.15204s0002, Araha.15224s0004, Araha.15224s0005, Araha.1523s0006, Araha.1523s0007, Araha.15242s0002,
Araha.15242s0010, Araha.15276s0001, Araha.15276s0002, Araha.15288s0003, Araha.15294s0001, Araha.15313s0001, Araha.15335s0005, Araha.15345s0001, Araha.15345s0005, Araha.15388s0005, Araha.15394s0003, Araha.15402s0002, Araha.15421s0001, Araha.15429s0004, Araha.1542s0004, Araha.15432s0002, Araha.15442s0002, Araha.15447s0003, Araha.15447s0006, Araha.15447s0007, Araha.15447s0012, Araha.15449s0001, Araha.1545s0002, Araha.15470s0001, Araha.15470s0002,
Araha.15483s0004, Araha.15521s0004, Araha.15535s0001, Araha.1554s0002, Araha.15563s0002, Araha.15598s0004, Araha.1561s0002, Araha.1561s0003, Araha.15624s0002, Araha.15624s0005, Araha.15624s0006, Araha.15624s0008, Araha.15624s0011, Araha.15627s0006, Araha.15627s0018, Araha.15627s0023, Araha.15627s0024, Araha.15627s0025, Araha.15627s0027, Araha.15627s0028, Araha.15627s0029, Araha.15627s0030, Araha.15647s0001, Araha.15647s0003, Araha.15651s0003,
Araha.15651s0004, Araha.15671s0001, Araha.15684s0001, Araha.15684s0002, Araha.15691s0005, Araha.15691s0006, Araha.15695s0014, Araha.15705s0007, Araha.15719s0006, Araha.15719s0011, Araha.15719s0014, Araha.1571s0001, Araha.15726s0002, Araha.15732s0004, Araha.15738s0001, Araha.1573s0001, Araha.1573s0002, Araha.1578s0007, Araha.1578s0010, Araha.1578s0012, Araha.1578s0013, Araha.1578s0014, Araha.1578s0021, Araha.1578s0027, Araha.1578s0028,
Araha.1578s0029, Araha.1578s0031, Araha.1578s0033, Araha.1578s0034, Araha.15791s0001, Araha.15811s0003, Araha.15811s0006, Araha.15811s0010, Araha.15828s0001, Araha.15828s0003, Araha.15831s0005, Araha.15834s0001, Araha.15845s0002, Araha.1584s0002, Araha.1589s0003, Araha.1589s0005, Araha.15908s0001, Araha.1590s0002, Araha.15925s0001, Araha.15933s0003, Araha.15938s0001, Araha.15942s0003, Araha.15953s0001, Araha.15970s0001, Araha.15990s0007,
Araha.15996s0002, Araha.16018s0001, Araha.16028s0003, Araha.1602s0001, Araha.1602s0002, Araha.16042s0003, Araha.16057s0004, Araha.16057s0007, Araha.1610s0006, Araha.1610s0007, Araha.1610s0015, Araha.1610s0018, Araha.1610s0020, Araha.1610s0030, Araha.16110s0010, Araha.16112s0002, Araha.1612s0006, Araha.1612s0009, Araha.1612s0010, Araha.1612s0014, Araha.1612s0015, Araha.1612s0023, Araha.1612s0024, Araha.1612s0025, Araha.1612s0030,
Araha.1612s0031, Araha.1612s0032, Araha.1612s0033, Araha.16136s0002, Araha.16136s0004, Araha.1614s0004, Araha.16151s0001, Araha.16153s0002, Araha.1615s0006, Araha.1615s0014, Araha.16199s0002, Araha.16220s0001, Araha.16220s0003, Araha.16220s0004, Araha.16225s0003, Araha.16250s0002, Araha.16261s0002, Araha.16261s0009, Araha.16265s0002, Araha.16265s0006, Araha.16313s0001, Araha.16324s0006, Araha.16337s0001, Araha.16357s0001, Araha.16400s0006,
Araha.16400s0007, Araha.16425s0001, Araha.16433s0001, Araha.16445s0001, Araha.16445s0002, Araha.16445s0003, Araha.1645s0001, Araha.16461s0002, Araha.16464s0001, Araha.16464s0002, Araha.1647s0001, Araha.16481s0001, Araha.16488s0003, Araha.16488s0010, Araha.16488s0014, Araha.16488s0016, Araha.16492s0003, Araha.16514s0001, Araha.16525s0006, Araha.16525s0007, Araha.16525s0008, Araha.1654s0001, Araha.16557s0001, Araha.16563s0001, Araha.16573s0001,
Araha.16574s0001, Araha.16574s0002, Araha.1657s0003, Araha.1657s0005, Araha.1657s0006, Araha.1657s0009, Araha.1657s0010, Araha.1657s0017, Araha.1658s0002, Araha.16597s0005, Araha.16597s0006, Araha.16647s0004, Araha.16649s0005, Araha.16662s0001, Araha.16662s0002, Araha.16688s0007, Araha.16726s0001, Araha.16776s0002, Araha.16788s0001, Araha.16799s0001, Araha.16799s0002, Araha.16804s0003, Araha.16804s0004, Araha.16804s0006, Araha.16804s0007,
Araha.16804s0008, Araha.16804s0009, Araha.16804s0015, Araha.16804s0020, Araha.16804s0021, Araha.16829s0004, Araha.1682s0009, Araha.16849s0003, Araha.16849s0004, Araha.16864s0002, Araha.16901s0001, Araha.16901s0003, Araha.16916s0002, Araha.16919s0002, Araha.16919s0003, Araha.16948s0001, Araha.16978s0001, Araha.17006s0004, Araha.17006s0009, Araha.17006s0013, Araha.17019s0001, Araha.17019s0002, Araha.17073s0002, Araha.17083s0003, Araha.17083s0004,
Araha.17083s0008, Araha.17146s0002, Araha.17146s0004, Araha.17172s0001, Araha.1718s0002, Araha.17232s0001, Araha.17241s0001, Araha.17241s0003, Araha.17250s0001, Araha.17269s0001, Araha.17298s0003, Araha.1729s0001, Araha.1729s0003, Araha.17351s0001, Araha.17356s0002, Araha.17360s0001, Araha.17390s0008, Araha.1740s0001, Araha.17420s0006, Araha.1742s0001, Araha.17434s0001, Araha.1744s0002, Araha.1744s0006, Araha.1744s0007, Araha.1744s0016,
Araha.17452s0003, Araha.17452s0006, Araha.17452s0008, Araha.17454s0002, Araha.17454s0003, Araha.17454s0013, Araha.17454s0016, Araha.17461s0002, Araha.17470s0002, Araha.17470s0005, Araha.17470s0018, Araha.17497s0001, Araha.17508s0002, Araha.1750s0002, Araha.17510s0002, Araha.17510s0006, Araha.17586s0002, Araha.17613s0001, Araha.17613s0002, Araha.17613s0009, Araha.17616s0002, Araha.17616s0003, Araha.17616s0005, Araha.17616s0010, Araha.17618s0002,
Araha.17618s0003, Araha.17634s0001, Araha.17647s0004, Araha.17654s0001, Araha.17654s0002, Araha.17654s0003, Araha.17654s0004, Araha.17718s0003, Araha.17735s0001, Araha.17749s0001, Araha.17790s0001, Araha.17793s0001, Araha.17796s0002, Araha.17797s0004, Araha.17820s0001, Araha.17825s0003, Araha.17825s0004, Araha.17825s0009, Araha.17834s0003, Araha.17849s0001, Araha.17851s0001, Araha.17851s0003, Araha.17851s0004, Araha.17851s0005, Araha.1786s0001,
Araha.1786s0002, Araha.1786s0003, Araha.1786s0016, Araha.1786s0017, Araha.1787s0003, Araha.1790s0004, Araha.1790s0005, Araha.1790s0006, Araha.1790s0007, Araha.1790s0008, Araha.1790s0009, Araha.1790s0010, Araha.17924s0002, Araha.17955s0001, Araha.17962s0001, Araha.17962s0011, Araha.17962s0012, Araha.18004s0003, Araha.18004s0006, Araha.18004s0007, Araha.18004s0012, Araha.18038s0004, Araha.18060s0001, Araha.18075s0003, Araha.18075s0006
